Riboflavin biosynthesis in Candidatus Midichloria mitochondrii IricVA

Class: Cofactor biosynthesis. Proteins placed by automatic annotation (unreviewed entries).

Other members. Genes: ribH (midi_00862, F7XWU9)
